Phosphatidylserine biosynthesis in Elachura formosa

Class: Phospholipid metabolism. Proteins placed by automatic annotation (unreviewed entries).

Member: L-serine-phosphatidylethanolamine phosphatidyltransferase (EC 2.7.8.29). Genes: Ptdss1_1 (ELAFOR_R13491, A0A851UIF8)
  a 1,2-diacyl-sn-glycero-3-phosphoethanolamine + L-serine = a 1,2-diacyl-sn-glycero-3-phospho-L-serine + ethanolamine [RHEA:27606]
  1-hexadecanoyl-2-(4Z,7Z,10Z,13Z,16Z,19Z-docosahexaenoyl)-sn-glycero-3-phosphoethanolamine + L-serine = 1-hexadecanoyl-2-(4Z,7Z,10Z,13Z,16Z,19Z-docosahexaenoyl)-sn-glycero-3-phosphoserine + ethanolamine [RHEA:41488]
  1-octadecanoyl-2-(4Z,7Z,10Z,13Z,16Z,19Z-docosahexaenoyl)-sn-glycero-3-phosphoethanolamine + L-serine = 1-octadecanoyl-2-(4Z,7Z,10Z,13Z,16Z,19Z-docosahexaenoyl)-sn-glycero-3-phosphoserine + ethanolamine [RHEA:41492]
  1-(1Z-octadecenyl)-2-(5Z,8Z,11Z,14Z- eicosatetraenoyl)-sn-glycero-3-phosphoethanolamine + L-serine = 1-(1Z-octadecenyl)-2-(5Z,8Z,11Z,14Z-eicosatetraenoyl)-sn-glycero-3-phospho-L-serine + ethanolamine [RHEA:41604]
  1-(1Z-octadecenyl)-2-(9Z-octadecenoyl)-sn-glycero-3-phosphoethanolamine + L-serine = 1-(1Z-octadecenyl)-2-(9Z-octadecenoyl)-sn-glycero-3-phospho-L-serine + ethanolamine [RHEA:41600]
  1-(1Z-octadecenyl)-2-(4Z,7Z,10Z,13Z,16Z,19Z-docosahexaenoyl)-sn-glycero-3-phosphoethanolamine + L-serine = 1-(1Z-octadecenyl)-2-(4Z,7Z,10Z,13Z,16Z,19Z-docosahexaenoyl)-sn-glycero-3-phospho-L-serine + ethanolamine [RHEA:41496]
  1-octadecanoyl-2-(5Z,8Z,11Z,14Z)-eicosatetraenoyl-sn-glycero-3-phosphoethanolamine + L-serine = 1-octadecanoyl-2-(5Z,8Z,11Z,14Z)-eicosatetraenoyl-sn-glycero-3-phosphoserine + ethanolamine [RHEA:41500]
  1-octadecanoyl-2-(9Z-octadecenoyl)-sn-glycero-3-phosphoethanolamine + L-serine = 1-octadecanoyl-2-(9Z-octadecenoyl)-sn-glycero-3-phospho-L-serine + ethanolamine [RHEA:40795]
  1-hexadecanoyl-2-(9Z-octadecenoyl)-sn-glycero-3-phosphoethanolamine + L-serine = 1-hexadecanoyl-2-(9Z-octadecenoyl)-sn-glycero-3-phospho-L-serine + ethanolamine [RHEA:41484]
Member: L-serine-phosphatidylethanolamine phosphatidyltransferase (EC 2.7.8.29). Genes: Ptdss1_0 (ELAFOR_R05789, A0A851TSN5)
  a 1,2-diacyl-sn-glycero-3-phosphoethanolamine + L-serine = a 1,2-diacyl-sn-glycero-3-phospho-L-serine + ethanolamine [RHEA:27606]
  a 1,2-diacyl-sn-glycero-3-phosphocholine + L-serine = a 1,2-diacyl-sn-glycero-3-phospho-L-serine + choline [RHEA:45088]
